FAD biosynthesis in Pteropus vampyrus

Class: Cofactor biosynthesis. Proteins placed by automatic annotation (unreviewed entries).

Sub-pathway: FAD from FMN
Step 1 of 1: FAD synthase (EC 2.7.7.2). Genes: FLAD1 (A0A6P6CRC7)
  FMN + ATP + H(+) = FAD + diphosphate [RHEA:17237]
